A KEGG organism pathway
Organism: Moritella viscosa (Prokaryotes > Bacteria > other Gammaproteobacteria > Moritella)
Genes are placed on KEGG's reference pathway by orthology. The organism may not use every step.

Reactions
* trans-3-Chloro-2-propene-1-ol => trans-3-Chloroallyl aldehyde. trans-3-Chloro-2-propene-1-ol + NAD+ <=> trans-3-Chloroallyl aldehyde + NADH + H+ (R05233, EC 1.1.1.1). Catalysed by S-(hydroxymethyl)glutathione dehydrogenase / alcohol dehydrogenase: adhC (MVIS_0167); acetaldehyde dehydrogenase / alcohol dehydrogenase: adhE (MVIS_3119); alcohol dehydrogenase: adhB (MVIS_0714), adhB (MVIS_3188).
* cis-3-Chloro-2-propene-1-ol => cis-3-Chloroallyl aldehyde. cis-3-Chloro-2-propene-1-ol + NAD+ <=> cis-3-Chloroallyl aldehyde + NADH + H+ (R05234, EC 1.1.1.1). Catalysed by S-(hydroxymethyl)glutathione dehydrogenase / alcohol dehydrogenase: adhC; acetaldehyde dehydrogenase / alcohol dehydrogenase: adhE; alcohol dehydrogenase: adhB.

The pathway described above: Chloroalkane and chloroalkene degradation - Moritella viscosa
KEGG pathway mvs00625
Class: Metabolism > Xenobiotics biodegradation and metabolism
